Pyrimidine salvage in Metamycoplasma hominis ATCC 23114

Genome GCF_000085865.1 (Mycoplasmota); 4 of 11 orthologous groups present.

- Cdd, Cytidine deaminase (COG0295; EC 3.5.4.5): MHO_RS01470 (WP_012855533.1, 131 aa)
- Upp, Uracil phosphoribosyltransferase (COG0035; EC 2.4.2.9): MHO_RS01865 (WP_012855606.1, 209 aa)
- DeoA, Thymidine phosphorylase (COG0213; EC 2.4.2.4): MHO_RS01875 (WP_012855608.1, 432 aa)
- Tdk, Thymidine kinase (COG1435; EC 2.7.1.21): MHO_RS00305 (WP_012855332.1, 195 aa)
Not found in this genome: SsnA (COG0402), PyrR (COG2065), Udk (COG0572), NrdB (COG0208), NrdA (COG0209), Udp (COG2820), URH1 (COG1957)
